Pathway: Two-component system - Polynucleobacter duraquae
KEGG pathway pdq02020
Organism: Polynucleobacter duraquae (Prokaryotes > Bacteria > Betaproteobacteria > Polynucleobacter)
Genes are placed on KEGG's reference pathway by orthology. The organism may not use every step.
Class: Environmental Information Processing > Signal transduction

[Interactions and regulation (reference wiring, genes placed by orthology)]
Orthophosphate is linked to CL55_00007980 [phoR] (relation type not given).
CL55_00007980 [phoR] activates CL55_00007970 [phoB] by phosphorylation.
CL55_00007970 [phoB] induces expression of CL55_00008040 [ALP].
CL55_00014110 [glnD] activates CL55_00003980 [glnB]/CL55_00005940 [glnB].
CL55_00003980 [glnB]/CL55_00005940 [glnB] activates CL55_00011570 [glnL].
CL55_00011570 [glnL] activates CL55_00011560 [glnG] by phosphorylation.
Nitrogen is linked to CL55_00011570 [glnL] and CL55_00020470 [ntrY] (relation type not given).
CL55_00020470 [ntrY] activates CL55_00020460 [ntrX] by phosphorylation.
CL55_00004130 [rpoN] induces expression of CL55_00018070 [pilA].
CL55_00004130 [rpoN] induces expression of CL55_00004380 [flrB].
CL55_00004380 [flrB] activates CL55_00004370 [flrC] by phosphorylation.
CL55_00004230 [flgM] inhibits CL55_00004250 [fliA].

[Genes]
CL55_00007980: phosphate regulon sensor kinase PhoR [K07636; EC 2.7.13.3]
CL55_00007970: phosphate regulon transcriptional regulatory protein PhoB [K07657]
CL55_00008040: Alkaline phosphatase [K01077; EC 3.1.3.1]
CL55_00007920: phosphate ABC transporter, phosphate-binding protein [K02040]
CL55_00015190: periplasmic serine protease, Do/DeqQ family [K04771; EC 3.4.21.107]
CL55_00007770: RND family efflux transporter, MFP subunit [K07799]
CL55_00007760: Cation/multidrug efflux pump [K07788]
CL55_00012010: Outer membrane protein [K07796]
CL55_00012000: RND family efflux transporter, MFP subunit [K07798]
CL55_00004300: Flagellin-related hook-associated protein [K02406]
CL55_00004250: RNA polymerase sigma factor, FliA/WhiG family/RNA polymerase sigma factor, sigma-70 family [K02405]
CL55_00004660: flagellar motor stator protein MotA [K02556]
CL55_00005850: hypothetical protein [K07793]
CL55_00017160: hypothetical protein [K07793]
CL55_00005840: Tripartite tricarboxylate transporter TctB family [K07794]
CL55_00017150: Tripartite tricarboxylate transporter TctB family [K07794]
CL55_00005830: hypothetical protein [K07795]
CL55_00012290: hypothetical protein [K07795]
CL55_00019170: Uncharacterized protein required for cytochrome oxidase assembly [K02259; EC 1.17.99.9]
CL55_00000010: chromosomal replication initiator protein DnaA [K02313]
CL55_00006420: Citrate lyase beta subunit [K01644; EC 4.1.3.34]
CL55_00014460: Succinate dehydrogenase/fumarate reductase, flavoprotein subunit [K00244; EC 1.3.5.1]
CL55_00014510: succinate dehydrogenase and fumarate reductase iron-sulfur protein [K00245; EC 1.3.5.1]
CL55_00014500: Succinate dehydrogenase, hydrophobic anchor subunit [K00246]
CL55_00014490: succinate dehydrogenase, cytochrome b556 subunit [K00247]
CL55_00017900: Response regulator containing a CheY-like receiver domain and an HTH DNA-binding domain [K07690]
CL55_00000290: Fatty acid desaturase [K10255; EC 1.14.19.23, 1.14.19.45]
CL55_00014110: [Protein-PII] uridylyltransferase [K00990; EC 2.7.7.59]
CL55_00003980: Nitrogen regulatory protein PII [K04751]
CL55_00005940: Nitrogen regulatory protein PII [K04751]
CL55_00011570: Signal transduction histidine kinase, nitrogen specific [K07708; EC 2.7.13.3]
CL55_00011560: nitrogen regulation protein NR(I) [K07712]
CL55_00020470: Signal transduction histidine kinase involved in nitrogen fixation and metabolism regulation [K13598; EC 2.7.13.3]
CL55_00020460: Response regulator containing CheY-like receiver, AAA-type ATPase, and DNA-binding domains [K13599]
CL55_00010330: acetyl-CoA acetyltransferase [K00626; EC 2.3.1.9]
CL55_00004130: RNA polymerase sigma-54 factor [K03092]
CL55_00018070: prepilin-type N-terminal cleavage/methylation domain [K02650]
CL55_00015390: TRAP-type mannitol/chloroaromatic compound transport system, periplasmic component [K11688]
CL55_00015490: TRAP-type mannitol/chloroaromatic compound transport system, periplasmic component [K11688]
CL55_00018250: TRAP-type mannitol/chloroaromatic compound transport system, periplasmic component [K11688]
CL55_00005620: TRAP-type mannitol/chloroaromatic compound transport system, small permease component [K11689]
CL55_00015400: TRAP-type mannitol/chloroaromatic compound transport system, small permease component [K11689]
CL55_00018260: TRAP-type mannitol/chloroaromatic compound transport system, small permease component [K11689]
CL55_00005610: TRAP transporter, DctM subunit [K11690]
CL55_00015410: TRAP-type mannitol/chloroaromatic compound transport system, large permease component [K11690]
CL55_00018270: TRAP transporter, DctM subunit [K11690]
CL55_00004380: Signal transduction histidine kinase [K10942; EC 2.7.13.3]
CL55_00004370: Response regulator containing CheY-like receiver, AAA-type ATPase, and DNA-binding domains [K10943]
CL55_00009130: ABC-type polar amino acid transport system, ATPase component [K10004; EC 7.4.2.1]
CL55_00009120: amine acid ABC transporter, permease protein, 3-TM region, His/Glu/Gln/Arg/opine family [K10002]
CL55_00009110: amine acid ABC transporter, permease protein, 3-TM region, His/Glu/Gln/Arg/opine family [K10003]
CL55_00009100: ABC-type amino acid transport/signal transduction systems, periplasmic component/domain [K10001]
CL55_00013520: photosynthetic reaction center M subunit [K08929]
CL55_00013530: photosynthetic reaction center L subunit [K08928]
CL55_00013540: Antenna complex alpha/beta subunit [K08926]
CL55_00013560: Antenna complex alpha/beta subunit [K08927]
CL55_00013360: photosynthetic reaction center, subunit H, bacterial [K13991]
CL55_00001220: ubiquinol-cytochrome c reductase, iron-sulfur subunit [K00411; EC 7.1.1.8]
CL55_00001230: Cytochrome b subunit of the bc complex [K00412]
CL55_00001250: Cytochrome c1 [K00413]
CL55_00000340: Cytochrome c551/c552 [K08738]
CL55_00016260: cytochrome c oxidase, cbb3-type, subunit I [K00404; EC 7.1.1.9]
CL55_00016250: cytochrome c oxidase, cbb3-type, subunit II [K00405]
CL55_00016240: Cbb3-type cytochrome oxidase, subunit 3 [K00407]
CL55_00016230: cytochrome c oxidase, cbb3-type, subunit III [K00406]
CL55_00002670: Outer membrane protein [K12340]
CL55_00004230: Anti-sigma-28 factor, FlgM [K02398]
